Protein modification > glycosylation > O-linked glycosylation > serine/threonine O-linked glycosylation > N-acetylglucosamine transferase (SEC)
Oryza sativa Japonica Group, MapMan bin assignment (MapMan store resource 541)

Identifier: 18.1.2.2.2
Parent bin: Protein modification > glycosylation > O-linked glycosylation > serine/threonine O-linked glycosylation

Genes assigned to this bin (2):
- LOC107276395 (probable UDP-N-acetylglucosamine--peptide N-acetylglucosaminyltransferase SEC)
- LOC107277461 (probable UDP-N-acetylglucosamine--peptide N-acetylglucosaminyltransferase SEC)
